Amino acids and related molecules in Tenacibaculum soleae UCD KL19
Subsystem of EMBL GEMs Tenacibaculum soleae UCD KL19, a genome-scale metabolic model of Tenacibaculum soleae UCD KL19. It holds 13 reactions and 8 genes.
The model file names no subsystems; reactions are grouped by the subsystem or pathway that their identifiers have in BiGG, VMH, KEGG or MetaCyc, so a group may be only a fragment of its pathway.

reaction | equation | compartment | EC | gene rule | PMID
Arginase | L-Arginine + H2O -> Urea + L Ornithine | cytosol | 3.5.3.1 | WP_068703481.1 | -
Ornithine carbamoyltransferase | Carbamoyl phosphate + L Ornithine <-> L-Citrulline + H+ + Phosphate | cytosol | 2.1.3.3 | WP_068704999.1 | -
Dihydroxy acid dehydratase  2 3 dihydroxy 3 methylpentanoate | (R)-2,3-Dihydroxy-3-methylpentanoate -> H2O + R 2 Oxo 3 methylpentanoate | cytosol | - | - | -
Isoleucine dehydrogenase | H2O + L-Isoleucine + NAD+ <-> H+ + NADH + Ammonium + R 2 Oxo 3 methylpentanoate | cytosol | 1.4.1.20, 1.4.1.9 | WP_068704323.1 | -
Imidazole glycerol 3 phosphate synthase | L-Glutamine + 5-[(5-phospho-1-deoxyribulos-1-ylamino)methylideneamino]-1-(5-phosphoribosyl)imidazole-4-carboxamide -> 5-Amino-1-(5-Phospho-D-ribosyl)imidazole-4-carboxamide + D-erythro-1-(Imidazol-4-yl)glycerol 3-phosphate + L-Glutamate + 2 H+ | cytosol | 2.4.2.-, 4.1.3.-, 4.3.2. | WP_068706337.1 | -
Imidazolonepropionase | H2O + 4-Imidazolone-5-propanoate -> N-Formimidoyl-L-glutamate | cytosol | 3.5.2, 3.5.2.7 | WP_068704004.1 | -
Methylmalonate semialdehyde dehydrogenase  acylating | CoA + NAD+ + S Methylmalonate semialdehyde -> CO2 + NADH + Propanoyl-CoA | cytosol | - | - | -
O succinylhomoserine lyase  methanethiol | O-Succinyl-L-homoserine + Methanethiol -> H+ + L-Methionine + Succinate | cytosol | 4.2.99.9 | - | -
L methionine R oxide  H2O2 | Hydrogen peroxide + L-Methionine -> H2O + L methionine R oxide | cytosol | - | WP_068705566.1 | -
L methionine R oxide reductase  trdrd | Reduced thioredoxin + L methionine R oxide -> H2O + L-Methionine + Oxidized thioredoxin | cytosol | - | WP_068705566.1 | -
L methionine S oxide reductase  H2O2 | Hydrogen peroxide + L-Methionine -> H2O + L Methionine S oxide | cytosol | - | WP_068702876.1 | -
L methionine S oxide reductase  trdrd | Reduced thioredoxin + L Methionine S oxide -> H2O + L-Methionine + Oxidized thioredoxin | cytosol | 1.8.4.13, 1.8.4.14 | WP_068702876.1 | -
Tryptophanase  L cysteine | L-Cysteine + H2O -> H+ + Hydrogen sulfide + Ammonium + Pyruvate | cytosol | 4.4.1.1, 4.4.1.28, 4.4.1.8 | WP_068701385.1 | -

Genes: WP_068703481.1, WP_068706337.1, WP_068704323.1, WP_068704004.1, WP_068705566.1, WP_068702876.1, WP_068704999.1, WP_068701385.1